EMBL GEMs Glutamicibacter mysorens NBRC 103060: Threonine and Lysine Metabolism
Organism: Glutamicibacter mysorens NBRC 103060
13 reactions and 16 genes.
The model file names no subsystems; reactions are grouped by the subsystem or pathway that their identifiers have in BiGG, VMH, KEGG or MetaCyc, so a group may be only a fragment of its pathway.

- L-Aspartate + ATP <-> 4-Phospho-L-aspartate + ADP in the cytosol. Aspartate kinase (EC 2.7.2.4), encoded by WP_038991922.1.
- L-Aspartate 4-semialdehyde + NADP+ + Phosphate <-> 4-Phospho-L-aspartate + H+ + NADPH in the cytosol. Aspartate-semialdehyde dehydrogenase (EC 1.2.1.11), encoded by WP_066140793.1.
- L-Allo-threonine + NADP+ <-> L-2-Amino-3-oxobutanoate + H+ + NADPH in the cytosol. L-allo-threonine dehydrogenase (EC 1.1.1.381), encoded by WP_066138645.1.
- L-Homoserine + NADP+ <-> L-Aspartate 4-semialdehyde + H+ + NADPH in the cytosol. Homoserine dehydrogenase (NADPH) (EC 1.1.1.3), encoded by WP_066137615.1.
- L-Aspartate 4-semialdehyde + Pyruvate -> 2,3-Dihydrodipicolinate + H+ + 2 H2O in the cytosol. Dihydrodipicolinate synthase, encoded by WP_066138984.1 or WP_066139191.1.
- 2,3-Dihydrodipicolinate + H+ + NADPH -> NADP+ + 2,3,4,5-Tetrahydrodipicolinate in the cytosol. Dihydrodipicolinate reductase (NADPH) (EC 1.3.1.26), encoded by WP_066139200.1.
- H2O + Succinyl-CoA + 2,3,4,5-Tetrahydrodipicolinate -> CoA + N-Succinyl-2-L-amino-6-oxoheptanedioate in the cytosol. Tetrahydrodipicolinate succinylase (EC 2.3.1.117), encoded by WP_066140498.1.
- 2-Oxoglutarate + N-Succinyl-LL-2,6-diaminoheptanedioate <-> L-Glutamate + N-Succinyl-2-L-amino-6-oxoheptanedioate in the cytosol. Succinyldiaminopimelate transaminase (EC 2.6.1.17), encoded by WP_066137908.1 or WP_066140501.1.
- ATP + L-Homoserine -> ADP + H+ + O-Phospho-L-homoserine in the cytosol. Homoserine kinase (EC 2.7.1.39), encoded by WP_066137616.1.
- H2O + O-Phospho-L-homoserine -> Phosphate + L-Threonine in the cytosol. Threonine synthase (EC 4.2.3.1), encoded by WP_038990449.1.
- H2O + N-Succinyl-LL-2,6-diaminoheptanedioate -> LL-2,6-Diaminoheptanedioate + Succinate in the cytosol. Succinyl-diaminopimelate desuccinylase (EC 3.5.1.18), encoded by WP_066138364.1 or WP_066140494.1.
- LL-2,6-Diaminoheptanedioate <-> Meso-2,6-Diaminoheptanedioate in the cytosol. Diaminopimelate epimerase (EC 5.1.1.7), encoded by WP_066139136.1.
- Meso-2,6-Diaminoheptanedioate + H+ -> CO2 + L-Lysine in the cytosol. Diaminopimelate decarboxylase (EC 4.1.1.20), encoded by WP_066137614.1.